Organism: Xenorhabdus koppenhoeferi. Proteins placed by automatic annotation (unreviewed entries).

Sub-pathway: L-homoserine from L-aspartate
Step 1 of 3: aspartate kinase (EC 2.7.2.4). Genes: SAMN05421784_12246 (A0A1I7IPX6)
  L-aspartate + ATP = 4-phospho-L-aspartate + ADP [RHEA:23776]
Step 1 of 3: aspartate kinase (EC 2.7.2.4); homoserine dehydrogenase (EC 1.1.1.3). Genes: SAMN05421784_13515 (A0A1I7JLX4), SAMN05421784_13625 (A0A1I7JP47)
  L-aspartate + ATP = 4-phospho-L-aspartate + ADP [RHEA:23776]
  L-homoserine + NAD(+) = L-aspartate 4-semialdehyde + NADH + H(+) [RHEA:15757]
  L-homoserine + NADP(+) = L-aspartate 4-semialdehyde + NADPH + H(+) [RHEA:15761]
Step 2 of 3: aspartate-semialdehyde dehydrogenase (EC 1.2.1.11). Genes: asd (SAMN05421784_1391, A0A1I7JUR1)
  L-aspartate 4-semialdehyde + phosphate + NADP(+) = 4-phospho-L-aspartate + NADPH + H(+) [RHEA:24284]

Sub-pathway: L-methionine from L-homocysteine (MetE route)
Step 1 of 1: 5-methyltetrahydropteroyltriglutamate--homocysteine S-methyltransferase (EC 2.1.1.14). Genes: metE (SAMN05421784_11241, A0A1I7H9U1)
  5-methyltetrahydropteroyltri-L-glutamate + L-homocysteine = tetrahydropteroyltri-L-glutamate + L-methionine [RHEA:21196]

Sub-pathway: O-succinyl-L-homoserine from L-homoserine
Step 1 of 1: homoserine O-succinyltransferase (EC 2.3.1.46). Genes: metAS (SAMN05421784_12238, A0A1I7IPF3)
  L-homoserine + succinyl-CoA = O-succinyl-L-homoserine + CoA [RHEA:22008]

Pathway: L-methionine biosynthesis via de novo pathway (amino-acid biosynthesis) in Xenorhabdus koppenhoeferi.
